A KEGG organism pathway
Organism: Tachysurus fulvidraco (yellow catfish) (Eukaryotes > Animals > Fishes > Siluriformes)
The steps and any description are KEGG's general ones. This genome's genes are matched to them by orthology.

[Reactions]
- 1D-myo-Inositol 3-phosphate => myo-Inositol. 1D-myo-Inositol 3-phosphate + H2O <=> myo-Inositol + Orthophosphate (R01187, EC 3.1.3.25). Catalysed by myo-inositol-1(or 4)-monophosphatase: impa1 (113640274), impa2 (113644884).
- myo-Inositol + CDP-diacylglycerol => 1-Phosphatidyl-D-myo-inositol. CDP-diacylglycerol + myo-Inositol <=> CMP + 1-Phosphatidyl-D-myo-inositol (R01802, EC 2.7.8.11). Catalysed by CDP-diacylglycerol--inositol 3-phosphatidyltransferase: cdipt (113639497).
- 1-Phosphatidyl-D-myo-inositol => 1,2-Diacyl-sn-glycerol + Inositol 1-phosphate. 1-Phosphatidyl-D-myo-inositol + H2O <=> Inositol 1-phosphate + 1,2-Diacyl-sn-glycerol (R03332, EC 3.1.4.11). Catalysed by phosphatidylinositol phospholipase C, gamma-1: plcg1 (113651828); phosphatidylinositol phospholipase C, delta: plcd1b (113640377), plcd4a (113651879), plcd3a (113652161), plcd4b (113654161), plcd1a (113660920), plcd3b (113662692); phosphatidylinositol phospholipase C, beta: plcb3 (113640335), 113644350, plcb1l (113644351), plcb2 (113659355), plcb4a (113659633), 113659779; phosphatidylinositol phospholipase C, gamma-2: plcg2 (113652640); phosphatidylinositol phospholipase C, epsilon: plce1 (113653556).
- Inositol 1-phosphate => myo-Inositol. Inositol 1-phosphate + H2O <=> myo-Inositol + Orthophosphate (R01185, EC 3.1.3.25). Catalysed by myo-inositol-1(or 4)-monophosphatase: impa1, impa2.
- 1,2-Diacyl-sn-glycerol => Phosphatidate. ATP + 1,2-Diacyl-sn-glycerol <=> ADP + Phosphatidate (R02240, EC 2.7.1.107). Catalysed by diacylglycerol kinase (ATP): dgkza (113634212), dgkaa (113635256), 113637510, 113637877, dgki (113645818), dgkzb (113654063), dgkg (113654273), dgkh (113654331), dgke (113656883), si:dkey-172j4.3 (113663154).
- Phosphatidate => CDP-diacylglycerol. CTP + Phosphatidate <=> Diphosphate + CDP-diacylglycerol (R01799, EC 2.7.7.41). Catalysed by phosphatidate cytidylyltransferase: cds1 (113653302), cds2 (113657318).
- 1-Phosphatidyl-D-myo-inositol => 1-Phosphatidyl-1D-myo-inositol 4-phosphate. ATP + 1-Phosphatidyl-D-myo-inositol <=> ADP + 1-Phosphatidyl-1D-myo-inositol 4-phosphate (R03361, EC 2.7.1.67). Catalysed by phosphatidylinositol 4-kinase A: pi4kaa (113638424); phosphatidylinositol 4-kinase type 2: pi4k2a (113636393), pi4k2b (113649148); phosphatidylinositol 4-kinase B: pi4kb (113644622).
- 1-Phosphatidyl-1D-myo-inositol 4-phosphate => 1-Phosphatidyl-D-myo-inositol 4,5-bisphosphate. ATP + 1-Phosphatidyl-1D-myo-inositol 4-phosphate <=> ADP + 1-Phosphatidyl-D-myo-inositol 4,5-bisphosphate (R03469, EC 2.7.1.68). Catalysed by 1-phosphatidylinositol-4-phosphate 5-kinase: pip5k1bb (113634299), pip5k1aa (113641338), pip5k1ab (113644452), pip5k1cb (113645246), pip5k1ba (113653085), pip5k1ca (113657864).
- 1-Phosphatidyl-D-myo-inositol 4,5-bisphosphate => D-myo-Inositol 1,4,5-trisphosphate + 1,2-Diacyl-sn-glycerol. 1-Phosphatidyl-D-myo-inositol 4,5-bisphosphate + H2O <=> D-myo-Inositol 1,4,5-trisphosphate + 1,2-Diacyl-sn-glycerol (R03435, EC 3.1.4.11). Catalysed by phosphatidylinositol phospholipase C, gamma-1: plcg1; phosphatidylinositol phospholipase C, delta: plcd1b, plcd4a, plcd3a, plcd4b, plcd1a, plcd3b; phosphatidylinositol phospholipase C, beta: plcb3, 113644350, plcb1l, plcb2, plcb4a, 113659779; phosphatidylinositol phospholipase C, gamma-2: plcg2; phosphatidylinositol phospholipase C, epsilon: plce1.
- D-myo-Inositol 1,4,5-trisphosphate => 1D-myo-Inositol 1,4-bisphosphate. D-myo-Inositol 1,4,5-trisphosphate + H2O <=> 1D-myo-Inositol 1,4-bisphosphate + Orthophosphate (R03394, EC 3.1.3.56). Catalysed by inositol polyphosphate 5-phosphatase INPP5A: inpp5l (113656046), inpp5a (113660971).
- 1D-myo-Inositol 1,4-bisphosphate => myo-Inositol 4-phosphate. 1D-myo-Inositol 1,3,4-trisphosphate + H2O <=> D-myo-Inositol 3,4-bisphosphate + Orthophosphate (R03427, EC 3.1.3.57). Catalysed by inositol polyphosphate 1-phosphatase: inpp1 (113656547).
- myo-Inositol 4-phosphate => myo-Inositol. myo-Inositol 4-phosphate + H2O <=> myo-Inositol + Orthophosphate (R01186, EC 3.1.3.25). Catalysed by myo-inositol-1(or 4)-monophosphatase: impa1, impa2.
- D-myo-Inositol 1,4,5-trisphosphate => 1D-myo-Inositol 1,3,4,5-tetrakisphosphate. ATP + D-myo-Inositol 1,4,5-trisphosphate <=> ADP + 1D-myo-Inositol 1,3,4,5-tetrakisphosphate (R03433, EC 2.7.1.127). Catalysed by 1D-myo-inositol-triphosphate 3-kinase: itpkb (113637393), itpkca (113638689), itpkcb (113652273), itpka (113659464).
- 1D-myo-Inositol 1,3,4,5-tetrakisphosphate => 1D-myo-Inositol 1,3,4-trisphosphate. 1D-myo-Inositol 1,3,4,5-tetrakisphosphate + H2O <=> 1D-myo-Inositol 1,3,4-trisphosphate + Orthophosphate (R03430, EC 3.1.3.56). Catalysed by inositol polyphosphate 5-phosphatase INPP5A: inpp5l, inpp5a.
- 1D-myo-Inositol 1,3,4-trisphosphate => D-myo-Inositol 3,4-bisphosphate. 1D-myo-Inositol 1,4-bisphosphate + H2O <=> myo-Inositol 4-phosphate + Orthophosphate (R03393, EC 3.1.3.57). Catalysed by inositol polyphosphate 1-phosphatase: inpp1.
- 1D-myo-Inositol 1,3,4-trisphosphate => 1D-myo-Inositol 1,3,4,6-tetrakisphosphate. ATP + 1D-myo-Inositol 1,3,4-trisphosphate <=> ADP + 1D-myo-Inositol 1,3,4,6-tetrakisphosphate (R03429, EC 2.7.1.159). Catalysed by inositol-1,3,4-trisphosphate 5/6-kinase / inositol-tetrakisphosphate 1-kinase: 113637823, itpk1a (113643345), itpk1b (113659458).
- 1D-myo-Inositol 1,3,4,6-tetrakisphosphate => 1D-myo-Inositol 1,3,4,5,6-pentakisphosphate. ATP + 1D-myo-Inositol 1,3,4,6-tetrakisphosphate <=> ADP + 1D-myo-Inositol 1,3,4,5,6-pentakisphosphate (R03478, EC 2.7.1.140). Catalysed by inositol-polyphosphate multikinase: ipmka (113639738), ipmkb (113649376).
- 1D-myo-Inositol 1,3,4,5,6-pentakisphosphate => Phytic acid. Phytic acid + ADP <=> 1D-myo-Inositol 1,3,4,5,6-pentakisphosphate + ATP (R05202, EC 2.7.1.158). Catalysed by inositol-pentakisphosphate 2-kinase: ippk (113639108).
- Phytic acid => 1-Diphosinositol pentakisphosphate. ATP + Phytic acid <=> ADP + 1-Diphosinositol pentakisphosphate (R05799, EC 2.7.4.24). Catalysed by inositol-hexakisphosphate/diphosphoinositol-pentakisphosphate 1-kinase: ppip5k1b (113636160), ppip5k1a (113636749), ppip5k2 (113639270).
- 1-Diphosinositol pentakisphosphate => 1D-myo-Inositol 1,5-bis(diphosphate) 2,3,4,6-tetrakisphosphate. ATP + 1-Diphosinositol pentakisphosphate <=> ADP + 1D-myo-Inositol 1,5-bis(diphosphate) 2,3,4,6-tetrakisphosphate (R10548, EC 2.7.4.21). Catalysed by inositol-hexakisphosphate 5-kinase: ip6k2b (113640743), ip6k2a (113642879), ip6k1 (113656443).
- Phytic acid => 5-PP-InsP5. ATP + Phytic acid <=> ADP + 5-PP-InsP5 (R09087, EC 2.7.4.21). Catalysed by inositol-hexakisphosphate 5-kinase: ip6k2b, ip6k2a, ip6k1.
- 5-PP-InsP5 => 1D-myo-Inositol 1,5-bis(diphosphate) 2,3,4,6-tetrakisphosphate. ATP + 5-PP-InsP5 <=> ADP + 1D-myo-Inositol 1,5-bis(diphosphate) 2,3,4,6-tetrakisphosphate (R08964, EC 2.7.4.24). Catalysed by inositol-hexakisphosphate/diphosphoinositol-pentakisphosphate 1-kinase: ppip5k1b, ppip5k1a, ppip5k2.
- 1D-myo-Inositol 1,3,4-trisphosphate => D-myo-Inositol 1,3-bisphosphate. 1D-myo-Inositol 1,3,4-trisphosphate + H2O <=> D-myo-Inositol 1,3-bisphosphate + Orthophosphate (R10950, EC 3.1.3.66). Catalysed by inositol polyphosphate-4-phosphatase: inpp4ab (113634462), inpp4b (113642428), inpp4aa (113654586).
- D-myo-Inositol 1,3-bisphosphate => Inositol 1-phosphate. D-myo-Inositol 1,3-bisphosphate + H2O <=> Inositol 1-phosphate + Orthophosphate (R03330, EC 3.1.3.64). Catalysed by myotubularin: mtm1 (113635125).
- 1D-myo-Inositol 1,3,4,5-tetrakisphosphate => 1D-myo-Inositol 1,3,4,5,6-pentakisphosphate. ATP + 1D-myo-Inositol 1,3,4,5-tetrakisphosphate <=> ADP + 1D-myo-Inositol 1,3,4,5,6-pentakisphosphate (R10953, EC 2.7.1.151). Catalysed by inositol-polyphosphate multikinase: ipmka, ipmkb.
- D-myo-Inositol 1,4,5-trisphosphate => 1D-myo-Inositol 1,4,5,6-tetrakisphosphate. ATP + D-myo-Inositol 1,4,5-trisphosphate <=> ADP + 1D-myo-Inositol 1,4,5,6-tetrakisphosphate (R05800, EC 2.7.1.151). Catalysed by inositol-polyphosphate multikinase: ipmka, ipmkb.
- 1D-myo-Inositol 1,4,5,6-tetrakisphosphate => 1D-myo-Inositol 1,3,4,5,6-pentakisphosphate. ATP + 1D-myo-Inositol 1,4,5,6-tetrakisphosphate <=> ADP + 1D-myo-Inositol 1,3,4,5,6-pentakisphosphate (R05801, EC 2.7.1.151). Catalysed by inositol-polyphosphate multikinase: ipmka, ipmkb.
- 1-Phosphatidyl-D-myo-inositol 4,5-bisphosphate => 1-Phosphatidyl-1D-myo-inositol 4-phosphate. 1-Phosphatidyl-D-myo-inositol 4,5-bisphosphate + H2O <=> 1-Phosphatidyl-1D-myo-inositol 4-phosphate + Orthophosphate (R04404, EC 3.1.3.36). Catalysed by inositol polyphosphate 5-phosphatase INPP5B/F: ocrl (113635844), inpp5b (113644240); inositol polyphosphate 5-phosphatase INPP5E: inpp5e (113637600); synaptojanin: synj1 (113637446).
- 1-Phosphatidyl-1D-myo-inositol 4-phosphate => 1-Phosphatidyl-1D-myo-inositol 3,4-bisphosphate. ATP + 1-Phosphatidyl-1D-myo-inositol 4-phosphate <=> ADP + 1-Phosphatidyl-1D-myo-inositol 3,4-bisphosphate (R05795, EC 2.7.1.154). Catalysed by phosphatidylinositol-4-phosphate 3-kinase: pik3c2b (113641530), pik3c2a (113660927); phosphoinositide-3-kinase regulatory subunit alpha/beta/delta: pik3r1 (113641408), pik3r3b (113647639).
- 1-Phosphatidyl-1D-myo-inositol 3,4-bisphosphate => 1-Phosphatidyl-1D-myo-inositol 3-phosphate. D-myo-Inositol 3,4-bisphosphate + H2O <=> 1D-myo-Inositol 3-phosphate + Orthophosphate (R04372, EC 3.1.3.66). Catalysed by inositol polyphosphate-4-phosphatase: inpp4ab, inpp4b, inpp4aa.
- 1-Phosphatidyl-1D-myo-inositol 3-phosphate => 1-Phosphatidyl-D-myo-inositol. 1-Phosphatidyl-1D-myo-inositol 3-phosphate + H2O <=> 1-Phosphatidyl-D-myo-inositol + Orthophosphate (R03363, EC 3.1.3.64, 3.1.3.67). Catalysed by myotubularin: mtm1; phosphatidylinositol-3,4,5-trisphosphate 3-phosphatase and dual-specificity protein phosphatase PTEN: ptenb (113637192), ptena (113662053).
- 1-Phosphatidyl-D-myo-inositol => 1-Phosphatidyl-1D-myo-inositol 3-phosphate. ATP + 1-Phosphatidyl-D-myo-inositol <=> ADP + 1-Phosphatidyl-1D-myo-inositol 3-phosphate (R03362, EC 2.7.1.137, 2.7.1.154). Catalysed by phosphatidylinositol 3-kinase: pik3c3 (113663109); phosphatidylinositol-4-phosphate 3-kinase: pik3c2b, pik3c2a; phosphoinositide-3-kinase regulatory subunit alpha/beta/delta: pik3r1, pik3r3b.
- 1-Phosphatidyl-1D-myo-inositol 3-phosphate => 1-Phosphatidyl-1D-myo-inositol 3,5-bisphosphate. ATP + 1-Phosphatidyl-1D-myo-inositol 3-phosphate <=> ADP + 1-Phosphatidyl-1D-myo-inositol 3,5-bisphosphate (R05802, EC 2.7.1.150). Catalysed by 1-phosphatidylinositol-3-phosphate 5-kinase: pikfyve (113655456).
- 1-Phosphatidyl-1D-myo-inositol 3,5-bisphosphate => 1-Phosphatidyl-1D-myo-inositol 5-phosphate. 1-Phosphatidyl-1D-myo-inositol 3,5-bisphosphate + H2O <=> 1-Phosphatidyl-1D-myo-inositol 5-phosphate + Orthophosphate (R10928, EC 3.1.3.95). Catalysed by myotubularin: mtm1; myotubularin-related protein 1/2: mtmr1a (113635122), mtmr1b (113638684), mtmr2 (113643873); myotubularin-related protein 3/4: mtmr4 (113634136), 113637251, mtmr3 (113656120); myotubularin-related protein 6/7/8: mtmr7b (113635407), mtmr7a (113635614), mtmr6 (113646368), mtmr8 (113658402); myotubularin-related protein 14: mtmr14 (113642867).
- 1-Phosphatidyl-1D-myo-inositol 5-phosphate => 1-Phosphatidyl-D-myo-inositol 4,5-bisphosphate. ATP + 1-Phosphatidyl-1D-myo-inositol 5-phosphate <=> ADP + 1-Phosphatidyl-D-myo-inositol 4,5-bisphosphate (R05803, EC 2.7.1.149). Catalysed by 1-phosphatidylinositol-5-phosphate 4-kinase: pip4k2ab (113640301), pip4k2ca (113641830), pip4k2aa (113660341), pip4k2cb (113661986).
- 1-Phosphatidyl-D-myo-inositol 4,5-bisphosphate => Phosphatidylinositol-3,4,5-trisphosphate. ATP + 1-Phosphatidyl-D-myo-inositol 4,5-bisphosphate <=> ADP + Phosphatidylinositol-3,4,5-trisphosphate (R04545, EC 2.7.1.153). Catalysed by phosphatidylinositol-4,5-bisphosphate 3-kinase catalytic subunit alpha/beta/delta: pik3cb (113637301), zgc:158659 (113653046), pik3ca (113657753), pik3cd (113658190); phosphoinositide-3-kinase regulatory subunit alpha/beta/delta: pik3r1, pik3r3b.
- Phosphatidylinositol-3,4,5-trisphosphate => 1-Phosphatidyl-D-myo-inositol 4,5-bisphosphate. Phosphatidylinositol-3,4,5-trisphosphate + H2O <=> 1-Phosphatidyl-D-myo-inositol 4,5-bisphosphate + Orthophosphate (R04513, EC 3.1.3.67). Catalysed by phosphatidylinositol-3,4,5-trisphosphate 3-phosphatase and dual-specificity protein phosphatase PTEN: ptenb, ptena.
- 1-Phosphatidyl-D-myo-inositol 4,5-bisphosphate => 1-Phosphatidyl-1D-myo-inositol 5-phosphate. 1-Phosphatidyl-D-myo-inositol 4,5-bisphosphate + H2O <=> 1-Phosphatidyl-1D-myo-inositol 5-phosphate + Orthophosphate (R08981, EC 3.1.3.78). Catalysed by phosphatidylinositol-4,5-bisphosphate 4-phosphatase: pip4p2 (113634755), pip4p1a (113640592), 113648653, 125145681.
- Phosphatidylinositol-3,4,5-trisphosphate => 1-Phosphatidyl-1D-myo-inositol 3,4-bisphosphate. Phosphatidylinositol-3,4,5-trisphosphate + H2O <=> 1-Phosphatidyl-1D-myo-inositol 3,4-bisphosphate + Orthophosphate (R09827, EC 3.1.3.36, 3.1.3.86). Catalysed by inositol polyphosphate 5-phosphatase INPP5B/F: ocrl, inpp5b; phosphatidylinositol-3,4,5-trisphosphate 5-phosphatase 1: inpp5d (113643071); phosphatidylinositol-3,4,5-trisphosphate 5-phosphatase 2: inppl1b (113636088), inppl1a (113637866); inositol polyphosphate 5-phosphatase INPP5E: inpp5e; synaptojanin: synj1.
- 1-Phosphatidyl-1D-myo-inositol 3,4-bisphosphate => 1-Phosphatidyl-1D-myo-inositol 4-phosphate. 1-Phosphatidyl-1D-myo-inositol 3,4-bisphosphate + H2O <=> 1-Phosphatidyl-1D-myo-inositol 4-phosphate + Orthophosphate (R06875, EC 3.1.3.64). Catalysed by myotubularin: mtm1.
- 1-Phosphatidyl-1D-myo-inositol 4-phosphate => 1,2-Diacyl-sn-glycerol + 1D-myo-Inositol 1,4-bisphosphate. 1-Phosphatidyl-1D-myo-inositol 4-phosphate + H2O <=> 1D-myo-Inositol 1,4-bisphosphate + 1,2-Diacyl-sn-glycerol (R10952, EC 3.1.4.11). Catalysed by phosphatidylinositol phospholipase C, gamma-1: plcg1; phosphatidylinositol phospholipase C, delta: plcd1b, plcd4a, plcd3a, plcd4b, plcd1a, plcd3b; phosphatidylinositol phospholipase C, beta: plcb3, 113644350, plcb1l, plcb2, plcb4a, 113659779; phosphatidylinositol phospholipase C, gamma-2: plcg2; phosphatidylinositol phospholipase C, epsilon: plce1.
- 1-Phosphatidyl-1D-myo-inositol 4-phosphate => 1-Phosphatidyl-D-myo-inositol. 1-Phosphatidyl-1D-myo-inositol 4-phosphate + H2O <=> 1-Phosphatidyl-D-myo-inositol + Orthophosphate (R11680, EC 3.1.3.-). Catalysed by phosphatidylinositol 4-phosphatase: sacm1lb (113634361), sacm1la (113634709); phosphatidylinositol 4-phosphatase: inpp5f (113636282).
- 1-Phosphatidyl-D-myo-inositol => 1-Phosphatidyl-1D-myo-inositol 5-phosphate. ATP + 1-Phosphatidyl-D-myo-inositol <=> ADP + 1-Phosphatidyl-1D-myo-inositol 5-phosphate (R10951, EC 2.7.1.150). Catalysed by 1-phosphatidylinositol-3-phosphate 5-kinase: pikfyve.

[Other genes on the map]
- calm3a (113642958): calmodulin 3a (phosphorylase kinase, delta) [K02183]
- 113643141: calglandulin-like [K02183]
- calm2a (113645009): calmodulin 2a (phosphorylase kinase, delta) [K02183]
- calm3b (113646907): calmodulin 3b (phosphorylase kinase, delta) [K02183]
- calm1b (113648007): calmodulin-1b [K02183]
- calml4a (113660606): calmodulin-like protein 4a isoform X1 [K02183]
- calm2b (113662667): calmodulin 2b, (phosphorylase kinase, delta) [K02183]
- prkcaa (113634425): protein kinase C, alpha, a isoform X2 [K02677; EC 2.7.11.13]
- prkcab (113639499): protein kinase C alpha type isoform X1 [K02677; EC 2.7.11.13]
- itpr1b (113647180): inositol 1,4,5-trisphosphate receptor type 1 isoform X1 [K04958]
- itpr1a (113651639): inositol 1,4,5-trisphosphate receptor type 1 [K04958]
- itpr2 (113652405): inositol 1,4,5-trisphosphate receptor type 2 isoform X1 [K04959]
- itpr3 (113655915): inositol 1,4,5-trisphosphate receptor type 3 [K04960]
- bpnt2 (113650154): Golgi-resident PAP phosphatase [K15759; EC 3.1.3.7]
- prkcba (113640400): classical protein kinase C beta type [K19662; EC 2.7.11.13]
- prkcbb (113659158): classical protein kinase C beta type [K19662; EC 2.7.11.13]
- prkcg (113643727): classical protein kinase C gamma type [K19663; EC 2.7.11.13]

Name of this pathway: Phosphatidylinositol signaling system - Tachysurus fulvidraco (yellow catfish)
KEGG pathway tfd04070
Class: Environmental Information Processing > Signal transduction
